Lipoate biosynthesis in Sulfurivermis fontis JG42

Genome GCF_004001245.1 (Gammaproteobacteria); 2 of 3 orthologous groups present.

- LipA, Lipoate synthase (COG0320; EC 2.8.1.8): EP379_RS02510 (WP_127475494.1, 296 aa), EP379_RS12990 (WP_127478212.1, 319 aa)
- LipB, Lipoate-protein ligase B (COG0321; EC 2.3.1.181): EP379_RS12980 (WP_127478210.1, 203 aa)
Not found in this genome: LplA (COG0095)
